Pathway: Phenylalanine, tyrosine and tryptophan biosynthesis - Alicyclobacillus acidocaldarius subsp. acidocaldarius DSM 446
KEGG pathway aac00400
Organism: Alicyclobacillus acidocaldarius subsp. acidocaldarius DSM 446 (Prokaryotes > Bacteria > Bacilli > Alicyclobacillus)
Derived from the reference map by orthology, which does not show that the pathway is active here.
Class: Metabolism > Amino acid metabolism

Tryptophan biosynthesis, chorismate => tryptophan (module M00023, complete in this genome):
(1) Chorismate => Anthranilate. Chorismate + Ammonia <=> Anthranilate + Pyruvate + H2O (R00985, EC 4.1.3.27). Catalysed by anthranilate synthase component I: Aaci_1220; anthranilate synthase component II: Aaci_1219. Alternatively: Chorismate + L-Glutamine <=> Anthranilate + Pyruvate + L-Glutamate (R00986, EC 4.1.3.27). Catalysed by anthranilate synthase component I: Aaci_1220; anthranilate synthase component II: Aaci_1219.
(2) Anthranilate <=> N-(5-Phospho-D-ribosyl)anthranilate. N-(5-Phospho-D-ribosyl)anthranilate + Diphosphate <=> Anthranilate + 5-Phospho-alpha-D-ribose 1-diphosphate (R01073, EC 2.4.2.18). Catalysed by anthranilate phosphoribosyltransferase: Aaci_1671.
(3) N-(5-Phospho-D-ribosyl)anthranilate <=> 1-(2-Carboxyphenylamino)-1-deoxy-D-ribulose 5-phosphate (R03509, EC 5.3.1.24). Catalysed by phosphoribosylanthranilate isomerase: Aaci_1669.
(4) 1-(2-Carboxyphenylamino)-1-deoxy-D-ribulose 5-phosphate <=> Indoleglycerol phosphate. 1-(2-Carboxyphenylamino)-1-deoxy-D-ribulose 5-phosphate <=> Indoleglycerol phosphate + CO2 + H2O (R03508, EC 4.1.1.48). Catalysed by indole-3-glycerol phosphate synthase: Aaci_1670.
(5) Indoleglycerol phosphate <=> L-Tryptophan. L-Serine + Indoleglycerol phosphate <=> L-Tryptophan + D-Glyceraldehyde 3-phosphate + H2O (R02722, EC 4.2.1.20). Catalysed by tryptophan synthase alpha chain: Aaci_1667; tryptophan synthase beta chain: Aaci_1668.

Shikimate pathway, phosphoenolpyruvate + erythrose-4P => chorismate (module M00022, partly present):
(1) Phosphoenolpyruvate + D-Erythrose 4-phosphate => 2-Dehydro-3-deoxy-D-arabino-heptonate 7-phosphate. Phosphoenolpyruvate + D-Erythrose 4-phosphate + H2O <=> 2-Dehydro-3-deoxy-D-arabino-heptonate 7-phosphate + Orthophosphate (R01826, EC 2.5.1.54). Catalysed by 3-deoxy-7-phosphoheptulonate synthase: Aaci_1666, Aaci_2402.
(2) 2-Dehydro-3-deoxy-D-arabino-heptonate 7-phosphate => 3-Dehydroquinate. 2-Dehydro-3-deoxy-D-arabino-heptonate 7-phosphate <=> 3-Dehydroquinate + Orthophosphate (R03083, EC 4.2.3.4). Catalysed by 3-dehydroquinate synthase: Aaci_1673.
(3) 3-Dehydroquinate <=> 3-Dehydroshikimate. 3-Dehydroquinate <=> 3-Dehydroshikimate + H2O (R03084, EC 4.2.1.10). Catalysed by 3-dehydroquinate dehydratase II: Aaci_1796.
(4) 3-Dehydroshikimate <=> Shikimate. Reaction R02413. No gene is listed for this step.
(5) Shikimate => Shikimate 3-phosphate. ATP + Shikimate <=> ADP + Shikimate 3-phosphate (R02412, EC 2.7.1.71). Catalysed by shikimate kinase: Aaci_1804.
(6) Shikimate 3-phosphate <=> 5-O-(1-Carboxyvinyl)-3-phosphoshikimate. Phosphoenolpyruvate + Shikimate 3-phosphate <=> Orthophosphate + 5-O-(1-Carboxyvinyl)-3-phosphoshikimate (R03460, EC 2.5.1.19). Catalysed by 3-phosphoshikimate 1-carboxyvinyltransferase: Aaci_0640.
(7) 5-O-(1-Carboxyvinyl)-3-phosphoshikimate => Chorismate. 5-O-(1-Carboxyvinyl)-3-phosphoshikimate <=> Chorismate + Orthophosphate (R01714, EC 4.2.3.5). Catalysed by chorismate synthase: Aaci_1674.

Phenylalanine biosynthesis, chorismate => phenylpyruvate => phenylalanine (module M00024, partly present):
(1) Chorismate <=> Prephenate (R01715, EC 5.4.99.5). Catalysed by chorismate mutase: Aaci_1672.
(2) Prephenate => Phenylpyruvate. Prephenate <=> Phenylpyruvate + H2O + CO2 (R01373, EC 4.2.1.51). Catalysed by prephenate dehydratase: Aaci_1429.
(3) Phenylpyruvate <=> L-Phenylalanine. L-Phenylalanine + 2-Oxoglutarate <=> Phenylpyruvate + L-Glutamate (R00694, EC 2.6.1.1, 2.6.1.9). Catalysed by aspartate aminotransferase: Aaci_2798; histidinol-phosphate aminotransferase: Aaci_0824, Aaci_1868.

Tyrosine biosynthesis, chorismate => HPP => tyrosine (module M00025, partly present):
(1) Chorismate <=> Prephenate. Reaction R01715 (Aaci_1672), as in step 1 of module M00024.
(2) Prephenate <=> 3-(4-Hydroxyphenyl)pyruvate. Prephenate + NAD+ <=> 3-(4-Hydroxyphenyl)pyruvate + CO2 + NADH + H+ (R01728, EC 1.3.1.12). Catalysed by prephenate dehydrogenase: Aaci_1665.
(3) 3-(4-Hydroxyphenyl)pyruvate <=> L-Tyrosine. L-Tyrosine + 2-Oxoglutarate <=> 3-(4-Hydroxyphenyl)pyruvate + L-Glutamate (R00734, EC 2.6.1.1, 2.6.1.9). Catalysed by aspartate aminotransferase: Aaci_2798; histidinol-phosphate aminotransferase: Aaci_0824, Aaci_1868.

Further reactions:
  L-Arogenate => L-Phenylalanine. L-Arogenate <=> L-Phenylalanine + H2O + CO2 (R00691, EC 4.2.1.51). Catalysed by prephenate dehydratase: Aaci_1429.
  Indoleglycerol phosphate <=> Indole. Indoleglycerol phosphate <=> Indole + D-Glyceraldehyde 3-phosphate (R02340, EC 4.2.1.20). Catalysed by tryptophan synthase alpha chain: Aaci_1667; tryptophan synthase beta chain: Aaci_1668.
  Indole => L-Tryptophan. L-Serine + Indole <=> L-Tryptophan + H2O (R00674, EC 4.2.1.20). Catalysed by tryptophan synthase alpha chain: Aaci_1667; tryptophan synthase beta chain: Aaci_1668.

Modules complete in this genome:
  Tryptophan biosynthesis, chorismate => tryptophan (M00023)
